One subsystem of Gut microbiome atlas model msp_0472, a genome-scale metabolic model of unclassified Clostridiales Family XIII. Incertae Sedis (metagenomic species pangenome msp_0472): 9 reactions.
The model file names no subsystems; reactions are grouped by the subsystem or pathway that their identifiers have in BiGG, VMH, KEGG or MetaCyc, so a group may be only a fragment of its pathway.

reaction | equation | compartment | EC | gene rule | PMID
4-Hydroxy-2-oxoglutarate glyoxylate-lyase | 4-Hydroxy-2-oxoglutarate -> Pyruvate + Glyoxalate | cytosol | 4.1.3.16, 4.1.1.3, 4.1.2.14 | - | -
Glycolate:NAD+ oxidoreductase | NADH + Glyoxalate + H+ -> NAD + Glycolate | cytosol | 1.1.1.26, 1.1.1.29 | - | -
(S)-2-Hydroxy-acid:oxygen 2-oxidoreductase | O2 + Glycolate -> H2O2 + Glyoxalate | cytosol | 1.1.3.15 | - | -
Formate:NAD+ oxidoreductase | NAD + Formate -> NADH + CO2 | cytosol | 1.2.1.2 | - | -
Glycol:NAD+ oxidoreductase | NAD + 1,2-Ethanediol <-> NADH + H+ + Glycolaldehyde | cytosol | 1.1.1.77 | - | -
glycolaldehyde:NAD+ oxidoreductase | H2O + NAD + Glycolaldehyde -> NADH + 2 H+ + Glycolate | cytosol | 1.2.1.21 | - | -
D-Ribulose 1,5-bisphosphate carboxy-lyase (dimerizing) | O2 + D-Ribulose 1,5-bisphosphate -> 2 H+ + 3-Phosphoglycerate + 2-Phosphoglycolate | cytosol | 4.1.1.39 | - | -
2-Phosphoglycolate phosphohydrolase | H2O + 2-Phosphoglycolate -> Phosphate + H+ + Glycolate | cytosol | 3.1.3.18 | - | -
L-Glutamate:ferredoxin oxidoreductase (transaminating) | 2-Oxoglutarate + L-Glutamine + 2 H+ + 2 Reducedferredoxin -> 2 L-Glutamate + 2 Oxidizedferredoxin | cytosol | 1.4.7.1 | - | -

Subsystem: Glyoxylate and dicarboxylate metabolism